Organism: Daucus carota
Source: MapMan bin assignment (PLAZA 5.0)

Catalytic component (1):
DCAR_008416

Membrane-anchor component (2):
DCAR_003945, DCAR_007902

MapMan bin: Protein modification > glycosylation > N-linked glycosylation > dolichol-phosphate-linked oligosaccharide precursor assembly > ALG13-ALG14 UDP-N-acetylglucosamine transferase heterodimer
Identifier: 18.1.1.4.2
Parent bin: Protein modification > glycosylation > N-linked glycosylation > dolichol-phosphate-linked oligosaccharide precursor assembly
Child terms with annotated genes: Protein modification > glycosylation > N-linked glycosylation > dolichol-phosphate-linked oligosaccharide precursor assembly > ALG13-ALG14 UDP-N-acetylglucosamine transferase heterodimer > catalytic component ALG13 (1); Protein modification > glycosylation > N-linked glycosylation > dolichol-phosphate-linked oligosaccharide precursor assembly > ALG13-ALG14 UDP-N-acetylglucosamine transferase heterodimer > membrane-anchor component ALG14 (2)
